CBX6: predicted functional interactions
Reactome functional interaction network. Organism: Homo sapiens.

- CBX6 has a predicted functional interaction (classifier score) with ARID1B (0.90), BCOR (0.89), BCORL1 (0.91), BPTF (0.91), CBX2 (0.96), CBX3 (0.93), CBX4 (0.96), CBX8 (0.96), CHAF1A (0.92), CHD2 (0.89), CHD8 (0.90), CTBP2 (0.91), CTCF (0.91), DACT1 (0.91), E2F6 (0.90), EED (0.90), EPC1 (0.90), EZH1 (0.90), FOXK2 (0.89), GZF1 (0.91), H1-2 (0.89), H3-4 (0.89), KDM2B (0.92), KDM5B (0.88), L3MBTL2 (0.90), MBD2 (0.88), NCOR2 (0.94), PCGF1 (0.96), PCGF2 (0.92), PCGF6 (0.94), PPP1R13L (0.92), RRP8 (0.91), RYBP (0.96), SCML2 (0.91), SUV39H2 (0.89), YAF2 (0.91), YBX1 (0.91), ZNF131 (0.91), ZNF668 (0.91).